Peptidoglycan recycling in Streptomyces cadmiisoli

Class: Cell wall biogenesis. Proteins placed by automatic annotation (unreviewed entries).

Member: anhydro-N-acetylmuramic acid kinase (EC 2.7.1.170). Genes: anmK (DN051_08815, A0A2Z4IX02)
  1,6-anhydro-N-acetyl-beta-muramate + ATP + H2O = N-acetyl-D-muramate 6-phosphate + ADP + H(+) [RHEA:24952]
